# Penicillin and cephalosporin biosynthesis - Levilactobacillus namurensis
KEGG pathway lna00311
Organism: Levilactobacillus namurensis (Prokaryotes > Bacteria > Bacilli > Levilactobacillus)
The steps and any description are KEGG's general ones. This genome's genes are matched to them by orthology.
Class: Metabolism > Biosynthesis of other secondary metabolites

Reactions
  Penicillin => 6-Aminopenicillanate. Penicillin + H2O <=> Carboxylate + 6-Aminopenicillanate (R02170, EC 3.5.1.11). Catalysed by penicillin V amidase: RIN67_01550, RIN67_02820.
  Penicillin => Penicilloic acid. Penicillin + H2O <=> Penicilloic acid (R06363, EC 3.5.2.6). Catalysed by beta-lactamase class A: RIN67_10830.
